Pseudomonas sp. D4-18
=====================

Carbohydrate-active enzymes of this genome, by CAZy family (locus or protein name [GenBank protein]).
Taxonomy ID: 2817395
Lineage: cellular organisms; Bacteria; Pseudomonadati; Pseudomonadota; Gammaproteobacteria; Pseudomonadales; Pseudomonadaceae; Pseudomonas; unclassified Pseudomonas
Glycoside Hydrolases (GH) in 29 proteins; GlycosylTransferases (GT) in 42 proteins; Polysaccharide Lyases (PL) in 4 proteins; Carbohydrate Esterases (CE) in 4 proteins; Carbohydrate-Binding Modules (CBM) in 9 proteins

GH1
  J3Q07_15775 [XXE86885.1]
GH3
  J3Q07_09655 (NagZ) [XXE86080.1]
  J3Q07_06850 (BglX) [XXE85552.1]
GH13
  J3Q07_05285 (TreC) [XXE85259.1]
  J3Q07_13205 [XXE86750.1]
  J3Q07_13200 [XXE86749.1]
  J3Q07_10380 [XXE86220.1]
  J3Q07_10385 (TreS) [XXE86221.1]
  J3Q07_14520 (TreS) [XXE82186.1]
  J3Q07_12155 [XXE86550.1]
GH13+CBM20
  J3Q07_21550 [XXE83440.1]
GH15
  J3Q07_17900 [XXE82779.1]
GH19
  J3Q07_06000 [XXE85390.1]
GH23
  J3Q07_08825 [XXE85922.1]
  J3Q07_09590 [XXE86067.1]
  J3Q07_20850 (MltF) [XXE83322.1]
GH23+CBM50+CBM50
  J3Q07_11635 [XXE86456.1]
GH37
  J3Q07_14295 (TreA) [XXE82143.1]
GH73
  J3Q07_07695 (FlgJ) [XXE86805.1]
GH77
  J3Q07_12160 (MalQ) [XXE86551.1]
GH102
  J3Q07_01805 [XXE84608.1]
GH103
  J3Q07_03525 (MltB) [XXE84930.1]
  J3Q07_03560 [XXE84936.1]
GH186
  J3Q07_05430 [XXE85286.1]
  J3Q07_24090 [XXE83902.1]
GT1
  J3Q07_14835 [XXE82240.1]
GT2
  J3Q07_16955 [XXE82609.1]
  J3Q07_22095 [XXE83543.1]
  J3Q07_16960 [XXE82610.1]
  J3Q07_07765 [XXE85724.1]
  J3Q07_08700 [XXE85897.1]
  J3Q07_21055 (Alg8) [XXE86925.1]
  J3Q07_23795 [XXE83847.1]
  J3Q07_14620 (fragment) [XXE86864.1]
  J3Q07_25205 (PgaC) [XXE84108.1]
  J3Q07_24085 (MdoH) [XXE83901.1]
GT2+GT2
  J3Q07_07710 [XXE85713.1]
GT4
  J3Q07_20435 [XXE83243.1]
  J3Q07_15785 [XXE82389.1]
  J3Q07_08715 [XXE85900.1]
  J3Q07_21735 [XXE83477.1]
  J3Q07_23635 [XXE83818.1]
  J3Q07_23605 [XXE83812.1]
  J3Q07_23580 [XXE83807.1]
  J3Q07_16945 [XXE82607.1]
GT5
  J3Q07_12170 (GlgA) [XXE86553.1]
GT9
  J3Q07_23640 (WaaC) [XXE83819.1]
  J3Q07_23645 (WaaF) [XXE83820.1]
GT19
  J3Q07_05775 (LpxB) [XXE85350.1]
GT28
  J3Q07_21255 (MurG) [XXE83391.1]
GT30
  J3Q07_23525 (WaaA) [XXE83797.1]
GT35
  J3Q07_24210 [XXE83924.1]
GT44
  J3Q07_22950 [XXE83692.1]
GT51
  J3Q07_01510 (MtgA) [XXE84551.1]
  J3Q07_04340 (MrcB) [XXE85080.1]
  J3Q07_23945 [XXE86968.1]
GT73
  J3Q07_05995 (fragment) [XXE86795.1]
GT104
  J3Q07_08920 (EarP) [XXE85941.1]
GT119
  J3Q07_03520 (RodA) [XXE86777.1]
  J3Q07_21260 (FtsW) [XXE86934.1]
GT121
  J3Q07_23570 [XXE83806.1]
  J3Q07_16950 [XXE82608.1]
GTnc
  J3Q07_08710 [XXE85899.1]
  J3Q07_07785 (PseG) [XXE85728.1]
  J3Q07_23590 [XXE83809.1]
  J3Q07_12500 [XXE86618.1]
  J3Q07_23585 [XXE83808.1]
PL5
  J3Q07_21085 [XXE86927.1]
PL7
  J3Q07_01890 [XXE84625.1]
  J3Q07_15835 [XXE82399.1]
  J3Q07_01885 [XXE84624.1]
CE4
  J3Q07_19045 (PuuE) [XXE82990.1]
CE4+GH153
  J3Q07_25210 (PgaB) [XXE84109.1]
CE9
  J3Q07_20820 (NagA) [XXE83316.1]
CE11
  J3Q07_21225 [XXE83385.1]
CBM48+GH13
  J3Q07_10390 (GlgB) [XXE86222.1]
  J3Q07_12165 (TreZ) [XXE86552.1]
  J3Q07_12145 (GlgX) [XXE86548.1]
CBM50
  J3Q07_05860 [XXE85365.1]
  J3Q07_23390 [XXE86959.1]
  J3Q07_25625 [XXE84183.1]
  J3Q07_24600 (LysM) [XXE83995.1]